Mycolic acid biosynthesis - Delftia lacustris
KEGG pathway dla00074
Organism: Delftia lacustris (Prokaryotes > Bacteria > Betaproteobacteria > Delftia)
The steps and any description are KEGG's general ones. This genome's genes are matched to them by orthology.
Class: Metabolism > Lipid metabolism

Reactions:
Acetyl-CoA => Malonyl-CoA. ATP + Acetyl-CoA + HCO3- <=> ADP + Orthophosphate + Malonyl-CoA (R00742, EC 6.4.1.2). Catalysed by acetyl-CoA/propionyl-CoA/long-chain acyl-CoA carboxylase, biotin carboxylase, biotin carboxyl carrier protein: I6G47_26975.
Malonyl-CoA + Acyl-carrier protein => Malonyl-[acyl-carrier protein]. Malonyl-CoA + Acyl-carrier protein <=> CoA + Malonyl-[acyl-carrier protein] (R01626, EC 2.3.1.39). Catalysed by [acyl-carrier-protein] S-malonyltransferase: fabD (I6G47_29665).
Very-long-chain acyl-CoA => Very-long-chain alpha-carboxyacyl-CoA. ATP + Very-long-chain acyl-CoA + HCO3- <=> ADP + Orthophosphate + Very-long-chain alpha-carboxyacyl-CoA (R13256, EC 6.4.1.-). Catalysed by acetyl-CoA/propionyl-CoA/long-chain acyl-CoA carboxylase, biotin carboxylase, biotin carboxyl carrier protein: I6G47_26975.
Apo-[acyl-carrier protein] => Acyl-carrier protein. CoA + Apo-[acyl-carrier protein] <=> Adenosine 3',5'-bisphosphate + Acyl-carrier protein (R01625, EC 2.7.8.7). Catalysed by holo-[acyl-carrier protein] synthase: I6G47_29735.

Other genes on the map:
I6G47_07210: hypothetical protein [K02078]
acpP (I6G47_29675): acyl carrier protein [K02078]
